CTP biosynthesis via salvage pathway in Virgibacillus necropolis

Class: Pyrimidine metabolism. Proteins placed by automatic annotation (unreviewed entries).

Sub-pathway: CTP from cytidine
Step 1 of 3: uridine/cytidine kinase (EC 2.7.1.48). Genes: udk (CFK40_09045, A0A221MC15)
  cytidine + ATP = CMP + ADP + H(+) [RHEA:24674]
  uridine + ATP = UMP + ADP + H(+) [RHEA:16825]
